L-lysine degradation via saccharopine pathway in Certhia familiaris

Class: Amino-acid degradation. Proteins placed by automatic annotation (unreviewed entries).

Sub-pathway: glutaryl-CoA from L-lysine
Step 1 of 6: saccharopine dehydrogenase (NAD(+), L-glutamate-forming) (EC 1.5.1.9); saccharopine dehydrogenase (NADP(+), L-lysine-forming) (EC 1.5.1.8). Genes: Aass (CERFAM_R03300, A0A851RVK7)
  L-saccharopine + NAD(+) + H2O = (S)-2-amino-6-oxohexanoate + L-glutamate + NADH + H(+) [RHEA:24520]
  L-saccharopine + NADP(+) + H2O = L-lysine + 2-oxoglutarate + NADPH + H(+) [RHEA:19373]

Not placed at a step:
Other members. Genes: Dlst (CERFAM_R07068, A0A851RYS4)
